Spermidine biosynthesis in Sporocytophaga myxococcoides

Class: Amine and polyamine biosynthesis. Proteins placed by automatic annotation (unreviewed entries).

Sub-pathway: spermidine from putrescine
Step 1 of 1: spermidine synthase (EC 2.5.1.16). Genes: speE (MYP_1542, A0A098LD34)
  S-adenosyl 3-(methylsulfanyl)propylamine + putrescine = S-methyl-5'-thioadenosine + spermidine + H(+) [RHEA:12721]
